Organism: Microbacterium paludicola. Proteins placed by automatic annotation (unreviewed entries).

Member: phosphoenolpyruvate carboxykinase (GTP) (EC 4.1.1.32). Genes: pckG (E4U02_07115, A0A4Y9FVU3)
  oxaloacetate + GTP = phosphoenolpyruvate + GDP + CO2 [RHEA:10388]
Member: fructose-bisphosphatase (EC 3.1.3.11). Genes: glpX (E4U02_04915, A0A4Y9FZ36)
  beta-D-fructose 1,6-bisphosphate + H2O = beta-D-fructose 6-phosphate + phosphate [RHEA:11064]
Member: triose-phosphate isomerase (EC 5.3.1.1). Genes: tpiA (E4U02_04445, A0A4Y9FWM3), E4U02_08595 (A0A4Y9FXC1)
  D-glyceraldehyde 3-phosphate = dihydroxyacetone phosphate [RHEA:18585]

Pathway: gluconeogenesis (carbohydrate biosynthesis) in Microbacterium paludicola.
